Pathway: Riboflavin metabolism - Streptococcus mutans NN2025 (serotype c)
KEGG pathway smc00740
Organism: Streptococcus mutans NN2025 (serotype c) (Prokaryotes > Bacteria > Bacilli > Streptococcus)
Genes are placed on KEGG's reference pathway by orthology. The organism may not use every step.
Class: Metabolism > Metabolism of cofactors and vitamins

[Reactions]
  5-Amino-6-(5'-phospho-D-ribitylamino)uracil => 5-Amino-6-(1-D-ribitylamino)uracil. 5-Amino-6-(5'-phospho-D-ribitylamino)uracil + H2O <=> 5-Amino-6-(1-D-ribitylamino)uracil + Orthophosphate (R07280, EC 3.1.3.104). Catalysed by 5-amino-6-(5-phospho-D-ribitylamino)uracil phosphatase: SmuNN2025_1554.
  Riboflavin => FMN. ATP + Riboflavin <=> ADP + FMN (R00549, EC 2.7.1.26). Catalysed by riboflavin kinase / FMN adenylyltransferase: SmuNN2025_0900.
  FMN => FAD. ATP + FMN <=> Diphosphate + FAD (R00161, EC 2.7.7.2). Catalysed by riboflavin kinase / FMN adenylyltransferase: SmuNN2025_0900.
  Dimethylallyl diphosphate => Dimethylallyl phosphate. Dimethylallyl diphosphate + H2O <=> Dimethylallyl phosphate + Orthophosphate (R12896, EC 3.6.1.-). Catalysed by ADP-ribose diphosphatase: SmuNN2025_0481.
